Aminoacyl-tRNA synthetases in Candidate division SR1 bacterium Aalborg AAW-1

Genome GCA_001007975.1 (Other_Bacteria); 22 of 26 orthologous groups present.

- AlaS, Alanyl-tRNA synthetase (COG0013; EC 6.1.1.7): XF24_00062 (AKH32427.1, 530 aa), XF24_00779 (AKH33103.1, 308 aa)
  tRNA(Ala) + L-alanine + ATP = L-alanyl-tRNA(Ala) + AMP + diphosphate
- AsnS, Aspartyl/asparaginyl-tRNA synthetase (COG0017; EC 6.1.1.22): XF24_00848 (AKH33171.1, 431 aa)
  tRNA(Asn) + L-asparagine + ATP = L-asparaginyl-tRNA(Asn) + AMP + diphosphate + H(+)
- ArgS, Arginyl-tRNA synthetase (COG0018; EC 6.1.1.19): XF24_00429 (AKH32768.1, 576 aa)
  tRNA(Arg) + L-arginine + ATP = L-arginyl-tRNA(Arg) + AMP + diphosphate
- AspS, Aspartyl-tRNA synthetase (COG0173; EC 6.1.1.12): XF24_00692 (AKH33018.1, 585 aa)
  tRNA(Asp) + L-aspartate + ATP = L-aspartyl-tRNA(Asp) + AMP + diphosphate
- CysS, Cysteinyl-tRNA synthetase (COG0215; EC 6.1.1.16): XF24_00346 (AKH32687.1, 441 aa)
  tRNA(Cys) + L-cysteine + ATP = L-cysteinyl-tRNA(Cys) + AMP + diphosphate
- GatA, Asp-tRNAAsn/Glu-tRNAGln amidotransferase A subunit or related amidase (COG0154; EC 6.3.5.7): XF24_00675 (AKH33001.1, 462 aa)
  L-glutamyl-tRNA(Gln) + L-glutamine + ATP + H2O = L-glutaminyl-tRNA(Gln) + L-glutamate + ADP + phosphate + H(+)
- GatB, Asp-tRNAAsn/Glu-tRNAGln amidotransferase B subunit (COG0064): XF24_00803 (AKH33127.1, 478 aa)
- GatC, Asp-tRNAAsn/Glu-tRNAGln amidotransferase C subunit (COG0721): XF24_01003 (AKH33326.1, 92 aa)
- GRS1, Glycyl-tRNA synthetase (COG0423; EC 6.1.1.14): XF24_00666 (AKH32992.1, 481 aa)
  tRNA(Gly) + glycine + ATP = glycyl-tRNA(Gly) + AMP + diphosphate
- HisS, Histidyl-tRNA synthetase (COG0124; EC 6.1.1.21): XF24_00348 (AKH32689.1, 421 aa)
  tRNA(His) + L-histidine + ATP = L-histidyl-tRNA(His) + AMP + diphosphate + H(+)
- IleS, Isoleucyl-tRNA synthetase (COG0060; EC 6.1.1.5): XF24_00708 (AKH33034.1, 1245 aa)
  tRNA(Ile) + L-isoleucine + ATP = L-isoleucyl-tRNA(Ile) + AMP + diphosphate
- LeuS, Leucyl-tRNA synthetase (COG0495; EC 6.1.1.4): XF24_00903 (AKH33226.1, 817 aa)
  tRNA(Leu) + L-leucine + ATP = L-leucyl-tRNA(Leu) + AMP + diphosphate
- LysU, Lysyl-tRNA synthetase (class II) (COG1190; EC 6.1.1.6): XF24_00698 (AKH33024.1, 557 aa)
  tRNA(Lys) + L-lysine + ATP = L-lysyl-tRNA(Lys) + AMP + diphosphate
- MetG, Methionyl-tRNA synthetase (COG0143; EC 6.1.1.10): XF24_00142 (AKH32507.1, 515 aa)
  tRNA(Met) + L-methionine + ATP = L-methionyl-tRNA(Met) + AMP + diphosphate
- PheS, Phenylalanyl-tRNA synthetase alpha subunit (COG0016; EC 6.1.1.20): XF24_01017 (AKH33340.1, 343 aa)
  tRNA(Phe) + L-phenylalanine + ATP = L-phenylalanyl-tRNA(Phe) + AMP + diphosphate + H(+)
- PheT, Phenylalanyl-tRNA synthetase beta subunit (COG0072; EC 6.1.1.20): XF24_00733 (AKH33059.1, 845 aa)
  tRNA(Phe) + L-phenylalanine + ATP = L-phenylalanyl-tRNA(Phe) + AMP + diphosphate + H(+)
- ProS, Prolyl-tRNA synthetase (COG0442; EC 6.1.1.15): XF24_00722 (AKH33048.1, 509 aa)
  tRNA(Pro) + L-proline + ATP = L-prolyl-tRNA(Pro) + AMP + diphosphate
- SerS, Seryl-tRNA synthetase (COG0172; EC 6.1.1.11): XF24_00125 (AKH32490.1, 423 aa)
  (1) tRNA(Ser) + L-serine + ATP = L-seryl-tRNA(Ser) + AMP + diphosphate + H(+). (2) tRNA(Sec) + L-serine + ATP = L-seryl-tRNA(Sec) + AMP + diphosphate + H(+)
- TrpS, Tryptophanyl-tRNA synthetase (COG0180; EC 6.1.1.2): XF24_00165 (AKH32529.1, 358 aa)
  tRNA(Trp) + L-tryptophan + ATP = L-tryptophyl-tRNA(Trp) + AMP + diphosphate + H(+)
- TyrS, Tyrosyl-tRNA synthetase (COG0162; EC 6.1.1.1): XF24_00952 (AKH33275.1, 430 aa)
  tRNA(Tyr) + L-tyrosine + ATP = L-tyrosyl-tRNA(Tyr) + AMP + diphosphate + H(+)
- ThrS, Threonyl-tRNA synthetase (COG0441; EC 6.1.1.3): XF24_00606 (AKH32934.1, 628 aa)
  tRNA(Thr) + L-threonine + ATP = L-threonyl-tRNA(Thr) + AMP + diphosphate + H(+)
- ValS, Valyl-tRNA synthetase (COG0525; EC 6.1.1.9): XF24_00152 (AKH32517.1, 807 aa), XF24_00235 (AKH32595.1, 907 aa)
  tRNA(Val) + L-valine + ATP = L-valyl-tRNA(Val) + AMP + diphosphate
Not found in this genome: GlyS (COG0751), GlyQ (COG0752), LysS (COG1384), SepRS (COG2024)
